One subsystem of EMBL GEMs Nissabacter archeti 2134, a genome-scale metabolic model of Nissabacter archeti 2134: 8 reactions and 14 genes.
The model file names no subsystems; reactions are grouped by the subsystem or pathway that their identifiers have in BiGG, VMH, KEGG or MetaCyc, so a group may be only a fragment of its pathway.

1. Alanine racemase, EC 5.1.1.1
   L-Alanine <-> D-Alanine  (cytosol)
   Genes: WP_072929889.1 or WP_072932964.1

2. D-Amino acid dehydrogenase, EC 1.4.99.1
   D-Alanine + Flavin adenine dinucleotide oxidized + H2O -> Flavin adenine dinucleotide reduced + Ammonium + Pyruvate  (cytosol)
   Genes: WP_072929891.1

3. L-alanine transaminase, EC 2.6.1.2
   2-Oxoglutarate + L-Alanine <-> L-Glutamate + Pyruvate  (cytosol)
   Genes: WP_072930551.1 or WP_072931390.1 or WP_072933174.1

4. Aspartate transaminase, EC 2.6.1.1
   2-Oxoglutarate + L-Aspartate <-> L-Glutamate + Oxaloacetate  (cytosol)
   Genes: WP_072926758.1 or WP_072926846.1 or WP_072930152.1 or WP_072930599.1 or WP_072932276.1

5. L-asparaginase, EC 3.5.1.38
   L-Asparagine + H2O -> L-Aspartate + Ammonium  (periplasm)
   Genes: WP_072929859.1

6. L-asparaginase, EC 3.5.1.38
   L-Asparagine + H2O -> L-Aspartate + Ammonium  (cytosol)
   Genes: WP_072929859.1

7. Asparagine synthase (glutamine-hydrolysing), EC 6.3.5.4
   L-Aspartate + ATP + L-Glutamine + H2O -> AMP + L-Asparagine + L-Glutamate + H+ + Diphosphate  (cytosol)
   Genes: WP_072926303.1

8. L-aspartase, EC 4.3.1.1
   L-Aspartate -> Fumarate + Ammonium  (cytosol)
   Genes: WP_072926977.1

Subsystem: Alanine and Aspartate Metabolism